Pathway: Phenylalanine metabolism - Mycolicibacterium brumae
KEGG pathway mbrm00360
Organism: Mycolicibacterium brumae (Prokaryotes > Bacteria > Actinomycetota > Mycolicibacterium)
Derived from the reference map by orthology, which does not show that the pathway is active here.
Only part of this genome's gene assignments is listed here.
Class: Metabolism > Amino acid metabolism

[Reactions]
* trans-Cinnamate => cis-3-(3-Carboxyethenyl)-3,5-cyclohexadiene-1,2-diol. trans-Cinnamate + Oxygen + NADH + H+ <=> cis-3-(3-Carboxyethenyl)-3,5-cyclohexadiene-1,2-diol + NAD+ (R06783, EC 1.14.12.19). Catalysed by 3-phenylpropionate/trans-cinnamate dioxygenase ferredoxin reductase component: L2Z93_001483, L2Z93_001897.
* 4-Hydroxy-2-oxopentanoate => Acetaldehyde. Acetaldehyde + Pyruvate <=> 4-Hydroxy-2-oxopentanoate (R00750, EC 4.1.3.39). Catalysed by 4-hydroxy 2-oxovalerate aldolase: dmpG (L2Z93_001781).
* Acetaldehyde <=> Acetyl-CoA. Acetaldehyde + CoA + NAD+ <=> Acetyl-CoA + NADH + H+ (R00228, EC 1.2.1.10). Catalysed by acetaldehyde dehydrogenase: L2Z93_001780.
* 5-Carboxy-2-pentenoyl-CoA => (3S)-3-Hydroxyadipyl-CoA. 5-Carboxy-2-pentenoyl-CoA + H2O <=> (3S)-3-Hydroxyadipyl-CoA (R06942, EC 4.2.1.17). Catalysed by enoyl-CoA hydratase: L2Z93_000780, L2Z93_002572, L2Z93_002641.
* (3S)-3-Hydroxyadipyl-CoA => 3-Oxoadipyl-CoA. (3S)-3-Hydroxyadipyl-CoA + NAD+ <=> 3-Oxoadipyl-CoA + NADH + H+ (R06941, EC 1.1.1.157). Catalysed by 3-hydroxybutyryl-CoA dehydrogenase: L2Z93_000681, L2Z93_003408.
* Phenylpropanoate => cis-3-(Carboxy-ethyl)-3,5-cyclo-hexadiene-1,2-diol. Phenylpropanoate + Oxygen + NADH + H+ <=> cis-3-(Carboxy-ethyl)-3,5-cyclo-hexadiene-1,2-diol + NAD+ (R06782, EC 1.14.12.19). Catalysed by 3-phenylpropionate/trans-cinnamate dioxygenase ferredoxin reductase component: L2Z93_001483, L2Z93_001897.
* Phenylpyruvate <=> L-Phenylalanine. L-Phenylalanine + 2-Oxoglutarate <=> Phenylpyruvate + L-Glutamate (R00694, EC 2.6.1.9). Catalysed by histidinol-phosphate aminotransferase: L2Z93_000131, L2Z93_002054.
* L-Phenylalanine => 2-Phenylacetamide. L-Phenylalanine + Oxygen <=> 2-Phenylacetamide + CO2 (R00698, EC 1.11.1.21). Catalysed by catalase-peroxidase: katG (L2Z93_001732).
* Phenethylamine <=> Phenylacetaldehyde. Phenethylamine + Oxygen + H2O <=> Phenylacetaldehyde + Ammonia + Hydrogen peroxide (R02613, EC 1.4.3.21). Catalysed by primary-amine oxidase: L2Z93_003090.
* Phenylethyl alcohol <=> Phenylacetaldehyde. Phenylethyl alcohol + NAD+ <=> Phenylacetaldehyde + NADH + H+ (R02611, EC 1.1.1.90). Catalysed by aryl-alcohol dehydrogenase: L2Z93_002086.
